EMBL GEMs Rhodococcus triatomae DSM 44892: genome-scale metabolic model of Rhodococcus triatomae DSM 44892
Built automatically with CarveMe from the RefSeq genome (Machado et al. 2018, PMID 30192979).

The model has 1412 reactions, 1025 metabolites and 833 genes. Metabolites by compartment: cytosol 774, periplasm 128, extracellular space 123.
The model file names no subsystems; reactions are grouped by the subsystem or pathway that their identifiers have in BiGG, VMH, KEGG or MetaCyc, so a group may be only a fragment of its pathway.

Subsystems (reactions, genes):
- Cofactor and Prosthetic Group Biosynthesis: 127, 107
- Exchange and demand reactions: 123, 0
- Transport, Inner Membrane: 111, 71
- Cell Envelope Biosynthesis: 107, 44
- Transport: 82, 72
- Nucleotide Salvage Pathway: 80, 53
- Glycerophospholipid metabolism: 78, 18
- Alternate Carbon Metabolism: 56, 59
- Membrane Lipid Metabolism: 50, 30
- Transport, Outer Membrane Porin: 39, 0
- Inorganic Ion Transport and Metabolism: 36, 24
- Arginine and proline metabolism: 24, 23
- Transport, extracellular: 24, 21
- Purine and Pyrimidine Biosynthesis: 21, 22
- Glycolysis / Gluconeogenesis: 21, 35
- Tyrosine, Tryptophan, and Phenylalanine Metabolism: 20, 24
- Oxidative Phosphorylation: 20, 39
- Reactions with no subsystem: 20, 13
- Methionine Metabolism: 19, 16
- Valine, leucine, and isoleucine metabolism: 15, 14
- Folate Metabolism: 15, 13
- Citric Acid Cycle: 13, 18
- Threonine and Lysine Metabolism: 13, 16
- Pyruvate metabolism: 12, 14
- Fatty Acid Metabolism: 12, 7
- Histidine metabolism: 11, 13
- Membrane Metabolism: 10, 2
- Cysteine Metabolism: 9, 14
- Carbohydrates and related molecules: 9, 5
- Aromatic Compound degradation: 9, 4
- Pentose phosphate pathway: 9, 8
- Murein Recycling: 8, 3
- Glycine and Serine Metabolism: 8, 9
- Phosphate and sulfur: 8, 2
- Anaplerotic Reactions: 8, 7
- Redox Metabolism: 7, 10
- Vitamins and Cofactor Biosynthesis: 6, 4
- Nitrogen metabolism: 6, 6
- Lysine metabolism: 6, 5
- Fatty acid activation: 6, 8
- Aromatic Compounds Degradation, B Ketoadipate pathway: 5, 3
- Lipids: 5, 6
- Alanine and Aspartate Metabolism: 5, 9
- Sulfur metabolism: 5, 4
- Glutamate metabolism: 5, 9
- Murein Biosynthesis: 5, 4
- Transport, Outer Membrane: 4, 0
- Polyprenyl Metabolism: 4, 1
- Valine, leucine and isoleucine degradation: 4, 4
- Fatty Acid Degradation: 3, 10
- Nucleotide Metabolism: 3, 3
- TCA cycle: 3, 6
- Methylglyoxal Metabolism: 3, 6
- Starch and sucrose metabolism: 3, 3
- Membrane bioenergetics: 3, 2
- Fructose and mannose metabolism: 3, 3
- Glyoxylate Metabolism: 3, 2
- PHAs Metabolism: 2, 1
- Propanoate metabolism: 2, 9
- Purine synthesis: 2, 1
- Amino Acid Metabolism: 2, 3
- Glycerolipid metabolism: 2, 4
- Other Amino Acid Metabolism: 2, 3
- Glycine, serine and threonine metabolism: 2, 4
- Alternate Carbon and Nitrogen source, Amines and Polyamines Metabolism: 2, 4
- Transport, ABC system: 2, 8
- Folate biosynthesis: 2, 0
- Riboflavin metabolism: 2, 2
- Photosynthesis: 2, 1
- Galactose metabolism: 2, 0
- Glucan Metabolism: 2, 1
- Glyoxylate and dicarboxylate metabolism: 2, 5
- Putative Transporters: 2, 1
- Glycine, serine, alanine, and threonine metabolism: 2, 1
- Channel-type facilitator: 2, 6
- Sugar Metabolism: 2, 2
- Biomass and maintenance functions: 2, 3
- Gluconeogenesis: 2, 1
- Respiration: 2, 2
- Cofactor Metabolism: 2, 2
- Benzoate degradation: 1, 3
- Urea cycle and metabolism of amino groups: 1, 1
- Aminosugars metabolism: 1, 1
- Transport of unknown mechanism: 1, 0
- Coenzymes and prosthetic groups: 1, 0
- IMP Biosynthesis: 1, 3
- Ubiquinone Biosynthesis: 1, 1
- Starch metabolism: 1, 1
- Cellulose Metabolism: 1, 0
- Pyrimidine metabolism: 1, 1
- UTP/CTP de novo Synthesis: 1, 1
- Methane metabolism: 1, 3
- One carbon pool by folate: 1, 1
- Central Metabolism: 1, 1
- Glycogen Metabolism: 1, 1
- Calvin cycle/Pentose phosphate pathway: 1, 0
- Glutathione metabolism: 1, 1
- Butanoate metabolism: 1, 2
- Tyrosine metabolism: 1, 1
- Citrate cycle (TCA cycle): 1, 1
- Laminarine Metabolism: 1, 1
- Inositol phosphate metabolism: 1, 1
- 1 2 Propanediol Catabolism: 1, 1
- Inositol Metabolism: 1, 1
- Nicotinate and nicotinamide metabolism: 1, 1
- Purine metabolism: 1, 1
- Other: 1, 0
- NAD Metabolism: 1, 0
- Nitrite metabolism: 1, 1
- CoA Biosynthesis: 1, 1
- Vitamin B6 metabolism: 1, 2
- Pyridoxine Metabolism: 1, 1
- Nucleotides: 1, 2
- Secondary transporters: 1, 0
- Oxidoreduction of electron transfer metabolites: 1, 1
- Energy Metabolism: 1, 1
- Cofactor and Prosthetic Group Metabolism: 1, 5
- Thiamine metabolism: 1, 1
- Amino acids and related molecules: 1, 1
- Tryptophan metabolism: 1, 3
- Nucleotides and nucleic acids: 1, 4
- Aromatic Compounds Degradation, Toluene Pathway: 1, 0

Biomass reaction Biomass reaction: 0.000215957 10-Formyltetrahydrofolate + 0.497466 L-Alanine + 0.000215957 S-Adenosyl-L-methionine + 0.286451 L-Arginine + 0.233442 L-Asparagine + 0.233442 L-Aspartate + 52.4155 ATP + 0.00504062 Calcium + 0.00504062 Chloride + 0.000557809 Coenzyme A + 9.68419e-05 Co2+ + 0.129292 CTP + 0.000686609 Cu2+ + 0.0886878 L-Cysteine + 0.0253397 DATP + 0.0261638 DCTP + 0.0261638 DGTP + 0.0253397 DTTP + 0.000215957 Flavin adenine dinucleotide oxidized + 0.00650293 Fe2+ + 0.00756142 Fe3+ + 0.254849 L-Glutamine + 0.254849 L-Glutamate + 0.59329 Glycine + 0.208303 GTP + 47.0666 H2O + 0.0917461 L-Histidine + 0.281354 L-Isoleucine + 0.189029 Potassium + 0.436303 L-Leucine + 0.332324 L-Lysine + 0.148832 L-Methionine + 0.00840103 Magnesium + 0.000215957 5,10-Methylenetetrahydrofolate + 0.000669178 Mn2+ + 9.68419e-05 Menaquinol 8 + 0.00177318 Nicotinamide adenine dinucleotide + 0.000432883 Nicotinamide adenine dinucleotide phosphate + 0.179414 L-Phenylalanine + 0.214074 L-Proline + 0.000215957 Pyridoxal 5'-phosphate + 0.000215957 Riboflavin + 0.208977 L-Serine + 0.004201 Sulfate + 0.000215957 5,6,7,8-Tetrahydrofolate + 0.000215957 Thiamine diphosphate + 0.245675 L-Threonine + 0.0550478 L-Tryptophan + 0.133541 L-Tyrosine + 0.0968419 Undecaprenyl-diphospho-N-acetylmuramoyl-(N-acetylglucosamine)-L-ala-D-glu-meso-2,6-diaminopimeloyl-D-ala-D-ala + 0.139553 UTP + 0.409798 L-Valine + 0.000330231 Zinc => 52.2462 ADP + 52.2462 H+ + 52.242 Phosphate + 0.749462 Diphosphate